Organism: Beta vulgaris subsp. vulgaris
Source: MapMan bin assignment (MapMan store resource 534)

Genes assigned to this bin (1):
- bv5_121290_gynd

MapMan bin: DNA damage response > nucleotide excision repair (NER) > transcription-coupled nucleotide excision repair (TC-NER) > DNA repair protein (CSB/ERCC6)
Identifier: 14.6.2.2
Parent bin: DNA damage response > nucleotide excision repair (NER) > transcription-coupled nucleotide excision repair (TC-NER)
